Homologous recombination - Paucilactobacillus oligofermentans
KEGG pathway lol03440
Organism: Paucilactobacillus oligofermentans (Prokaryotes > Bacteria > Bacilli > Paucilactobacillus)
Genes are placed on KEGG's reference pathway by orthology. The organism may not use every step.
Class: Genetic Information Processing > Replication and repair

Genes
- recJ (LACOL_1117): Single-stranded-DNA-specific exonuclease RecJ [K07462; EC 3.1.-.-]
- ssbA (LACOL_0008): Single-stranded DNA-binding protein SsbA [K03111]
- recF (LACOL_0004): DNA replication and repair protein RecF [K03629]
- recO (LACOL_0979): Putative DNA repair protein RecO [K03584]
- recR (LACOL_1420): Recombination protein RecR [K06187]
- recA (LACOL_1260): Protein RecA [K03553]
- LACOL_0740: DNA polymerase I [K02335; EC 2.7.7.7]
- ruvA (LACOL_1256): Holliday junction DNA helicase RuvA [K03550]
- ruvB (LACOL_1255): Holliday junction DNA helicase subunit RuvB [K03551; EC 5.6.2.4]
- recG (LACOL_0876): DNA helicase RecG [K03655; EC 5.6.2.4]
- LACOL_0968: DNA polymerase III subunit alpha [K02337; EC 2.7.7.7]
- LACOL_1067: DNA polymerase subunit III PolC-type [K03763; EC 2.7.7.7]
- dnaN (LACOL_0002): DNA polymerase subunit beta III DnaN [K02338; EC 2.7.7.7]
- LACOL_1422: DNA polymerase III subunits gamma and tau [K02343; EC 2.7.7.7]
- LACOL_1137: DNA polymerase III delta subunit [K02340; EC 2.7.7.7]
- LACOL_1416: DNA-directed DNA polymerase III delta prime subunit [K02341; EC 2.7.7.7]
- LACOL_0794: Putative phage DNA polymerase III alpha subunit [K02342; EC 2.7.7.7]
- LACOL_1358: DNA polymerase III epsilon subunit [K02342; EC 2.7.7.7]
- LACOL_0865: Primosomal protein N' [K04066; EC 5.6.2.4]
